# Protein biosynthesis > cytosolic ribosome > small subunit (SSU) > SSU proteome > RPS20 component

Organism: Chondrus crispus
Source: MapMan bin assignment (Mercator4 X4, Ensembl Plants 39)

Genes assigned to this bin (1):
- CHC_T00010190001 (40S ribosomal protein S20)

Identifier: 17.1.2.1.22
Parent bin: Protein biosynthesis > cytosolic ribosome > small subunit (SSU) > SSU proteome
